Tricarboxylic acid cycle in Ilumatobacter fluminis

Class: Carbohydrate metabolism. Proteins placed by automatic annotation (unreviewed entries).

Sub-pathway: (S)-malate from fumarate
Step 1 of 1: fumarate hydratase (EC 4.2.1.2). Genes: fumC (BDK89_0741, A0A4V3EIW9)
  (S)-malate = fumarate + H2O [RHEA:12460]

Sub-pathway: isocitrate from oxaloacetate
Step 1 of 2: citrate synthase (unknown stereospecificity) (EC 2.3.3.16); citrate (Si)-synthase (EC 2.3.3.1). Genes: BDK89_2415 (A0A4R7HZX7), BDK89_3518 (A0A4R7I371)
  oxaloacetate + acetyl-CoA + H2O = citrate + CoA + H(+) [RHEA:16845]
Step 2 of 2: aconitate hydratase (EC 4.2.1.3). Genes: BDK89_2408 (A0A4R7I0W0)
  citrate = D-threo-isocitrate [RHEA:10336]

Sub-pathway: succinyl-CoA from 2-oxoglutarate (dehydrogenase route)
Step 1 of 1: dihydrolipoyllysine-residue succinyltransferase (EC 2.3.1.61); oxoglutarate dehydrogenase (succinyl-transferring) (EC 1.2.4.2). Genes: BDK89_2826 (A0A4V3EJ70)
  N(6)-[(R)-dihydrolipoyl]-L-lysyl-[protein] + succinyl-CoA = N(6)-[(R)-S(8)-succinyldihydrolipoyl]-L-lysyl-[protein] + CoA [RHEA:15213]
  N(6)-[(R)-lipoyl]-L-lysyl-[protein] + 2-oxoglutarate + H(+) = N(6)-[(R)-S(8)-succinyldihydrolipoyl]-L-lysyl-[protein] + CO2 [RHEA:12188]

Sub-pathway: succinate from succinyl-CoA (ligase route)
Step 1 of 1: succinate--CoA ligase (ADP-forming) (EC 6.2.1.5); succinate--CoA ligase (GDP-forming) (EC 6.2.1.4). Genes: sucD (BDK89_0949, A0A4R7HY18), sucC (BDK89_0948, A0A4V3EIZ2)
  succinate + ATP + CoA = succinyl-CoA + ADP + phosphate [RHEA:17661]
  GTP + succinate + CoA = succinyl-CoA + GDP + phosphate [RHEA:22120]

Not placed at a step:
Other members. Genes: BDK89_3519 (A0A4R7I580)
